# Microbacterium invictum X-18

Carbohydrate-active enzymes of this genome, by CAZy family (locus or protein name [GenBank protein]).
Taxonomy ID: 515415
Lineage: cellular organisms; Bacteria; Bacillati; Actinomycetota; Actinomycetes; Micrococcales; Microbacteriaceae; Microbacterium
Glycoside Hydrolases (GH) in 56 proteins; GlycosylTransferases (GT) in 48 proteins; Polysaccharide Lyases (PL) in 2 proteins; Carbohydrate Esterases (CE) in 3 proteins; Carbohydrate-Binding Modules (CBM) in 16 proteins

GH1 (3): T9R20_04510 [WQB71236.1]; T9R20_00940 [WQB70557.1]; T9R20_02525 [WQB70853.1]
GH2 (4): T9R20_01800 [WQB70714.1]; T9R20_03870 (UidA) [WQB71113.1]; T9R20_12835 [WQB69575.1]; T9R20_14520 [WQB69894.1]
GH3 (3): T9R20_08995 [WQB68858.1]; T9R20_02310 (fragment) [WQB72121.1]; T9R20_02060 [WQB70766.1]
GH5 (4): T9R20_01565 [WQB70671.1]; T9R20_01815 [WQB70717.1]; T9R20_14115 [WQB69818.1]; T9R20_01620 [WQB70681.1]
GH6 (1): T9R20_14820 [WQB69953.1]
GH10 (1): T9R20_06355 [WQB71576.1]
GH13 (7): T9R20_08375 (TreY) [WQB71944.1]; T9R20_04250 [WQB71187.1]; T9R20_07965 [WQB72027.1]; T9R20_09365 [WQB68927.1]; T9R20_00525 [WQB70478.1]; T9R20_08615 [WQB72034.1]; T9R20_02025 (TreS) [WQB70759.1]
GH13+GH13 (1): T9R20_02805 (PulA) [WQB70908.1]
GH15 (3): T9R20_15440 [WQB70071.1]; T9R20_15530 [WQB70089.1]; T9R20_03710 [WQB71081.1]
GH20 (1): T9R20_12805 [WQB69569.1]
GH31 (1): T9R20_04505 (YicI) [WQB71235.1]
GH32 (1): T9R20_02570 [WQB70862.1]
GH36 (3): T9R20_01775 [WQB70710.1]; T9R20_04025 [WQB71143.1]; T9R20_14530 [WQB69896.1]
GH38 (1): T9R20_14525 [WQB69895.1]
GH42 (1): T9R20_01240 [WQB72110.1]
GH43 (3): T9R20_04115 [WQB71161.1]; T9R20_12810 [WQB69570.1]; T9R20_04170 [WQB71172.1]
GH43+CBM22+CBM91 (1): T9R20_02245 [WQB70800.1]
GH43+CBM91 (1): T9R20_15775 [WQB70136.1]
GH43+GH43 (1): T9R20_04110 [WQB71160.1]
GH51 (1): T9R20_04225 [WQB71182.1]
GH65 (1): T9R20_05820 [WQB71476.1]
GH106 (1): T9R20_15760 [WQB70133.1]
GH113 (1): T9R20_01805 [WQB70715.1]
GH130 (1): T9R20_12940 [WQB69596.1]
GH176 (1): T9R20_06635 [WQB71628.1]
GHnc (2): T9R20_13780 (fragment) [WQB72078.1]; T9R20_14485 [WQB69887.1]
GT1 (3): T9R20_04465 [WQB71227.1]; T9R20_16915 [WQB70354.1]; T9R20_16245 [WQB70228.1]
GT2 (19): T9R20_12370 [WQB69488.1]; T9R20_01295 [WQB70624.1]; T9R20_07775 [WQB72026.1]; T9R20_12270 [WQB69471.1]; T9R20_11085 [WQB69249.1]; T9R20_12295 [WQB69475.1]; T9R20_03730 [WQB71085.1]; T9R20_07435 [WQB71773.1]; T9R20_04015 [WQB71141.1]; T9R20_02270 [WQB70805.1]; T9R20_04280 [WQB71192.1]; T9R20_13685 [WQB69736.1]; T9R20_12315 [WQB69479.1]; T9R20_13690 [WQB69737.1]; T9R20_14000 [WQB69796.1]; T9R20_16130 [WQB70205.1]; T9R20_14100 [WQB69815.1]; T9R20_14005 [WQB69797.1]; T9R20_14830 [WQB72087.1]
GT4 (13): T9R20_11425 [WQB69313.1]; T9R20_04470 [WQB71228.1]; T9R20_14135 [WQB69822.1]; T9R20_13715 [WQB69742.1]; T9R20_14090 (fragment) [WQB69813.1]; T9R20_03750 [WQB71089.1]; T9R20_16345 [WQB70247.1]; T9R20_10280 (GlgA) [WQB69095.1]; T9R20_14110 [WQB69817.1]; T9R20_16350 [WQB70248.1]; T9R20_13425 [WQB69689.1]; T9R20_13495 [WQB69702.1]; T9R20_13430 [WQB69690.1]
GT20 (1): T9R20_08065 [WQB71888.1]
GT28 (1): T9R20_10765 [WQB69189.1]
GT35 (1): T9R20_10920 (GlgP) [WQB69219.1]
GT39 (1): T9R20_06945 [WQB71686.1]
GT51 (1): T9R20_05915 [WQB71494.1]
GT94 (1): T9R20_14075 [WQB69810.1]
GT119 (1): T9R20_00115 [WQB70400.1]
GTnc (6): T9R20_14015 [WQB69799.1]; T9R20_12380 [WQB69490.1]; T9R20_13300 [WQB69664.1]; T9R20_03760 [WQB71091.1]; T9R20_12245 [WQB69467.1]; T9R20_14125 (fragment) [WQB69820.1]
PL31 (1): T9R20_14105 [WQB69816.1]
CE4 (1): T9R20_12985 [WQB69604.1]
CE7 (1): T9R20_12895 [WQB69587.1]
CE9 (1): T9R20_06820 (NagA) [WQB71662.1]
CBM22+CBM22+GH10+CBM9 (1): T9R20_02340 [WQB70816.1]
CBM22+GH43+CBM6 (1): T9R20_02250 [WQB70801.1]
CBM32+CBM96+PL35 (1): T9R20_01710 [WQB70699.1]
CBM48+GH13 (4): T9R20_08620 (GlgX) [WQB68791.1]; T9R20_08370 (GlgX) [WQB72032.1]; T9R20_08610 (GlgB) [WQB68790.1]; T9R20_08380 (TreZ) [WQB71945.1]
CBM50 (1): T9R20_11255 [WQB69279.1]
CBM50+CBM50+GH184 (1): T9R20_10825 [WQB69200.1]
CBM51+CBM51+CBM51 (1): T9R20_13720 [WQB69743.1]